One subsystem of EMBL GEMs Caldanaerobius polysaccharolyticus DSM 13641, a genome-scale metabolic model of Caldanaerobius polysaccharolyticus DSM 13641: 3 reactions and 2 genes.
The model file names no subsystems; reactions are grouped by the subsystem or pathway that their identifiers have in BiGG, VMH, KEGG or MetaCyc, so a group may be only a fragment of its pathway.

1. Dihydroneopterin aldolase
   Dihydroneopterin => Glycolaldehyde + 2 Amino 4 hydroxy 6 hydroxymethyl 7 8 dihydropteridine  (cytosol)
   Genes: WP_051586008.1

2. Dihydropteroate synthase
   4-Aminobenzoate + 2 Amino 4 hydroxy 6 hydroxymethyl 7 8 dihydropteridine => Dihydropteroate + H2O  (cytosol)
   Genes: WP_026487080.1

3. PABB, EC 2.6.1.85
   Chorismate + Ammonium => 4-amino-4-deoxychorismate + H2O  (cytosol)

Subsystem: Folate biosynthesis